Plant cellulose biosynthesis in Oryza glumipatula

Class: Glycan metabolism. Proteins placed by automatic annotation (unreviewed entries).

Member: cellulose synthase (UDP-forming) (EC 2.4.1.12). Genes: OGLUM03G38000 (A0A0D9ZER5), OGLUM03G40050 (A0A0D9ZFH8), OGLUM05G04870 (A0A0D9ZUU0), OGLUM07G06700 (A0A0E0AH70), OGLUM07G08250 (A0A0E0AHQ9), OGLUM07G11560 (A0A0E0AIY9), OGLUM09G11050 (A0A0E0B332), OGLUM10G12480 (A0A0E0BBH2)
  [(1->4)-beta-D-glucosyl](n) + UDP-alpha-D-glucose = [(1->4)-beta-D-glucosyl](n+1) + UDP + H(+) [RHEA:19929]
